Pyruvate metabolism - Deinococcus rubellus
KEGG pathway drb00620
Organism: Deinococcus rubellus (Prokaryotes > Bacteria > Deinococcota > Deinococcus)
Projected from a reference pathway through KEGG orthologs, so not all of it need apply to this organism.
Class: Metabolism > Carbohydrate metabolism

Pyruvate oxidation, pyruvate => acetyl-CoA (module M00307, complete in this genome)
1) Pyruvate + Thiamin diphosphate => 2-(alpha-Hydroxyethyl)thiamine diphosphate. Pyruvate + Thiamin diphosphate <=> 2-(alpha-Hydroxyethyl)thiamine diphosphate + CO2 (R00014, EC 1.2.4.1). Catalysed by pyruvate dehydrogenase E1 component: aceE (N0D28_13700).
2) 2-(alpha-Hydroxyethyl)thiamine diphosphate + Enzyme N6-(lipoyl)lysine <=> [Dihydrolipoyllysine-residue acetyltransferase] S-acetyldihydrolipoyllysine + Thiamin diphosphate (R03270, EC 1.2.4.1). Catalysed by pyruvate dehydrogenase E1 component: aceE.
3) [Dihydrolipoyllysine-residue acetyltransferase] S-acetyldihydrolipoyllysine <=> Acetyl-CoA + Enzyme N6-(dihydrolipoyl)lysine. Acetyl-CoA + Enzyme N6-(dihydrolipoyl)lysine <=> CoA + [Dihydrolipoyllysine-residue acetyltransferase] S-acetyldihydrolipoyllysine (R02569, EC 2.3.1.12). Catalysed by pyruvate dehydrogenase E2 component (dihydrolipoyllysine-residue acetyltransferase): aceF (N0D28_13705).
* Alternative to steps 1-3: Pyruvate => Acetyl-CoA. Pyruvate + CoA + NAD+ <=> Acetyl-CoA + CO2 + NADH + H+ (R00209, EC 1.2.1.104). Catalysed by pyruvate dehydrogenase E1 component: aceE; dihydrolipoyl dehydrogenase: lpdA (N0D28_00310), lpdA (N0D28_04905); pyruvate dehydrogenase E2 component (dihydrolipoyllysine-residue acetyltransferase): aceF.
4) Enzyme N6-(dihydrolipoyl)lysine <=> Enzyme N6-(lipoyl)lysine. Enzyme N6-(dihydrolipoyl)lysine + NAD+ <=> Enzyme N6-(lipoyl)lysine + NADH + H+ (R07618, EC 1.8.1.4). Catalysed by dihydrolipoyl dehydrogenase: lpdA.

Phosphate acetyltransferase-acetate kinase pathway, acetyl-CoA => acetate (module M00579, complete in this genome)
1) Acetyl-CoA <=> Acetyl phosphate. Acetyl-CoA + Orthophosphate <=> CoA + Acetyl phosphate (R00230, EC 2.3.1.8). Catalysed by phosphate acetyltransferase: pta (N0D28_10060).
2) Acetyl phosphate <=> Acetate. ATP + Acetate <=> ADP + Acetyl phosphate (R00315, EC 2.7.2.1). Catalysed by acetate kinase: N0D28_09980.

CAM (Crassulacean acid metabolism), dark (module M00168, complete in this genome)
1) Phosphoenolpyruvate + CO2 => Oxaloacetate. Orthophosphate + Oxaloacetate <=> H2O + Phosphoenolpyruvate + CO2 (R00345, EC 4.1.1.31). Catalysed by phosphoenolpyruvate carboxylase: N0D28_07705.
2) Oxaloacetate <=> (S)-Malate. (S)-Malate + NAD+ <=> Oxaloacetate + NADH + H+ (R00342, EC 1.1.1.37). Catalysed by malate dehydrogenase: N0D28_14115.

Further reactions
* Phosphoenolpyruvate => Pyruvate. ATP + Pyruvate <=> ADP + Phosphoenolpyruvate (R00200, EC 2.7.1.40). Catalysed by pyruvate kinase: pyk (N0D28_01840).
* Acetyl phosphate => Acetate. Acetyl phosphate + H2O <=> Acetate + Orthophosphate (R00317, EC 3.6.1.7). Catalysed by acylphosphatase: N0D28_10050.
* Acetate <=> Acetyl adenylate. ATP + Acetate <=> Diphosphate + Acetyl adenylate (R00316, EC 6.2.1.1). Catalysed by acetyl-CoA synthetase: N0D28_07345, acs (N0D28_10355).
* Acetyl adenylate <=> Acetyl-CoA. Acetyl adenylate + CoA <=> AMP + Acetyl-CoA (R00236, EC 6.2.1.1). Catalysed by acetyl-CoA synthetase: N0D28_07345, acs.
* Acetyl-CoA => (R)-2-Hydroxybutane-1,2,4-tricarboxylate. Acetyl-CoA + H2O + 2-Oxoglutarate <=> (R)-2-Hydroxybutane-1,2,4-tricarboxylate + CoA (R00271, EC 2.3.3.14). Catalysed by homocitrate synthase: lysS (N0D28_09395).
* (S)-Malate <=> Pyruvate. (S)-Malate + NAD+ <=> Pyruvate + CO2 + NADH + H+ (R00214, EC 1.1.1.38). Catalysed by malate dehydrogenase (oxaloacetate-decarboxylating): N0D28_09405.
* Pyruvate => Acetate. Pyruvate + Ubiquinone + H2O <=> Acetate + Ubiquinol + CO2 (R03145, EC 1.2.5.1). Catalysed by pyruvate dehydrogenase (quinone): N0D28_13790.
* Acetyl-CoA => Malonyl-CoA. ATP + Acetyl-CoA + HCO3- <=> ADP + Orthophosphate + Malonyl-CoA (R00742, EC 6.4.1.2). Catalysed by acetyl-CoA carboxylase, biotin carboxylase subunit: accC (N0D28_10865); acetyl-CoA carboxylase carboxyl transferase subunit alpha: N0D28_01905; acetyl-CoA carboxylase carboxyl transferase subunit beta: accD (N0D28_01900); acetyl-CoA carboxylase biotin carboxyl carrier protein: accB (N0D28_10870).
* Acetyl-CoA => alpha-Isopropylmalate. alpha-Isopropylmalate + CoA <=> Acetyl-CoA + 3-Methyl-2-oxobutanoic acid + H2O (R01213, EC 2.3.3.13). Catalysed by 2-isopropylmalate synthase: N0D28_08080.
* Oxaloacetate <=> Phosphoenolpyruvate. ATP + Oxaloacetate <=> ADP + Phosphoenolpyruvate + CO2 (R00341, EC 4.1.1.49). Catalysed by phosphoenolpyruvate carboxykinase (ATP): pckA (N0D28_14345).
* Phosphoenolpyruvate => Pyruvate. Nucleoside triphosphate + Pyruvate <=> NDP + Phosphoenolpyruvate (R02320, EC 2.7.1.40). Catalysed by pyruvate kinase: pyk.
* (S)-Malate <=> Fumarate. (S)-Malate <=> Fumarate + H2O (R01082, EC 4.2.1.2). Catalysed by fumarate hydratase, class II: fumC (N0D28_06640).
* (S)-Lactate => Acetate. (S)-Lactate + Oxygen <=> Acetate + CO2 + H2O (R00319, EC 1.13.12.4). Catalysed by lactate 2-monooxygenase: N0D28_04325.
* (R)-S-Lactoylglutathione => (R)-Lactate. (R)-S-Lactoylglutathione + H2O <=> Glutathione + (R)-Lactate (R01736, EC 3.1.2.6). Catalysed by hydroxyacylglutathione hydrolase: N0D28_02065.

Modules complete in this genome
* Phosphate acetyltransferase-acetate kinase pathway, acetyl-CoA => acetate (M00579)
* CAM (Crassulacean acid metabolism), dark (M00168)
* Pyruvate oxidation, pyruvate => acetyl-CoA (M00307)
